A KEGG organism pathway
Organism: Stegodyphus dumicola (Eukaryotes > Animals > other Arthropods > Chelicerates)
Derived from the reference map by orthology, which does not show that the pathway is active here.

Reactions
- FMN => FAD. ATP + FMN <=> Diphosphate + FAD (R00161, EC 2.7.7.2). Catalysed by FAD synthetase: 118202740, 118199718.
- FMN => Riboflavin. FMN + H2O <=> Riboflavin + Orthophosphate (R00548, EC 3.1.3.2). Catalysed by tartrate-resistant acid phosphatase type 5: LOC118190563 (118190563); low molecular weight phosphotyrosine protein phosphatase: 118194096; lysosomal acid phosphatase: 118204791, 118193155, 118194253, 118194255, 118198845, 118199896.
- Riboflavin => Reduced riboflavin. Reduced riboflavin + NADP+ <=> Riboflavin + NADPH + H+ (R05707, EC 1.5.1.30). Catalysed by biliverdin reductase / flavin reductase: 118193070.
- FAD => FMN. FAD + H2O <=> AMP + FMN (R00160, EC 3.6.1.9). Catalysed by ectonucleotide pyrophosphatase/phosphodiesterase family member 1/3: LOC118189209 (118189209), LOC118192267 (118192267).
- FAD => FADH2. FAD + NADPH + H+ <=> FADH2 + NADP+ (R09520, EC 1.5.1.30). Catalysed by biliverdin reductase / flavin reductase: 118193070.

This pathway is Riboflavin metabolism - Stegodyphus dumicola.
KEGG pathway sdm00740
Class: Metabolism > Metabolism of cofactors and vitamins
